A KEGG organism pathway
Organism: Bacillus haimaensis (Prokaryotes > Bacteria > Bacilli > Bacillus)
Derived from the reference map by orthology, which does not show that the pathway is active here.
Only part of this genome's gene assignments is listed here.

Reaction sequence 1 (genes listed for only part of it)
(1) L-Methionine => S-Adenosyl-L-methionine. Orthophosphate + Diphosphate + S-Adenosyl-L-methionine <=> ATP + L-Methionine + H2O (R00177, EC 2.5.1.6). Catalysed by S-adenosylmethionine synthetase: metK (ABN702_02365).
(2) S-Adenosyl-L-methionine => S-Adenosylmethioninamine. S-Adenosyl-L-methionine + H+ <=> S-Adenosylmethioninamine + CO2 (R00178, EC 4.1.1.50). Catalysed by S-adenosylmethionine decarboxylase: speD (ABN702_03130), speD (ABN702_08895).
(3) S-Adenosylmethioninamine => 5'-Methylthioadenosine. S-Adenosylmethioninamine + Putrescine <=> 5'-Methylthioadenosine + Spermidine (R01920, EC 2.5.1.16). Catalysed by spermidine synthase: speE (ABN702_21315).
(4) 5'-Methylthioadenosine => 5-Methylthio-D-ribose. Reaction R01401.
(5) 5-Methylthio-D-ribose => S-Methyl-5-thio-D-ribose 1-phosphate. ATP + 5-Methylthio-D-ribose <=> ADP + S-Methyl-5-thio-D-ribose 1-phosphate (R04143, EC 2.7.1.100). Catalysed by 5-methylthioribose kinase: mtnK (ABN702_12320).
(6) S-Methyl-5-thio-D-ribose 1-phosphate <=> S-Methyl-5-thio-D-ribulose 1-phosphate (R04420, EC 5.3.1.23). Catalysed by methylthioribose-1-phosphate isomerase: mtnA (ABN702_12325).
(7) S-Methyl-5-thio-D-ribulose 1-phosphate => 2,3-Diketo-5-methylthiopentyl-1-phosphate. S-Methyl-5-thio-D-ribulose 1-phosphate <=> 2,3-Diketo-5-methylthiopentyl-1-phosphate + H2O (R07392, EC 4.2.1.109). Catalysed by methylthioribulose-1-phosphate dehydratase: ABN702_12290.
(8) 2,3-Diketo-5-methylthiopentyl-1-phosphate <=> 2-Hydroxy-3-keto-5-methylthiopentenyl-1-phosphate (R07393, EC 5.3.2.5). Catalysed by 2,3-diketo-5-methylthiopentyl-1-phosphate enolase: mtnW (ABN702_12300).
(9) 2-Hydroxy-3-keto-5-methylthiopentenyl-1-phosphate => 1,2-Dihydroxy-5-(methylthio)pent-1-en-3-one. Reaction R07394.
(10) 1,2-Dihydroxy-5-(methylthio)pent-1-en-3-one => 4-Methylthio-2-oxobutanoic acid. Reaction R07364.
(11) 4-Methylthio-2-oxobutanoic acid => L-Methionine. Reaction R07396 or R12507.

Reaction sequence 2
(1) L-Serine <=> O-Acetyl-L-serine. L-Serine + Acetyl-CoA <=> O-Acetyl-L-serine + CoA (R00586, EC 2.3.1.30). Catalysed by serine O-acetyltransferase: cysE (ABN702_19700).
(2) O-Acetyl-L-serine + Hydrogen sulfide => L-Cysteine. O-Acetyl-L-serine + Hydrogen sulfide <=> L-Cysteine + Acetate (R00897, EC 2.5.1.47). Catalysed by cysteine synthase: cysK (ABN702_02580), cysK (ABN702_19875).

Reaction sequence 3 (genes listed for only part of it)
(1) L-Aspartate => 4-Phospho-L-aspartate. ATP + L-Aspartate <=> ADP + 4-Phospho-L-aspartate (R00480, EC 2.7.2.4). Catalysed by aspartate kinase: dapG (ABN702_09900).
(2) 4-Phospho-L-aspartate => L-Aspartate 4-semialdehyde. L-Aspartate 4-semialdehyde + Orthophosphate + NADP+ <=> 4-Phospho-L-aspartate + NADPH + H+ (R02291, EC 1.2.1.11). Catalysed by aspartate-semialdehyde dehydrogenase: asd (ABN702_09905).
(3) L-Aspartate 4-semialdehyde <=> L-Homoserine. Reaction R01773 or R01775.
(4) L-Homoserine <=> O-Succinyl-L-homoserine. Reaction R01777.
(5) O-Succinyl-L-homoserine => L-Cystathionine. Reaction R03260.
(6) From the product of step 3: L-Homoserine => O-Phospho-L-homoserine. ATP + L-Homoserine <=> ADP + O-Phospho-L-homoserine (R01771, EC 2.7.1.39). Catalysed by homoserine kinase: thrB (ABN702_01425).
(7) O-Phospho-L-homoserine => L-Cystathionine. Reaction R13363.
(8) L-Cystathionine => L-Homocysteine. L-Cystathionine + H2O <=> L-Homocysteine + Ammonia + Pyruvate (R01286, EC 4.4.1.13). Catalysed by cysteine-S-conjugate beta-lyase: metC (ABN702_19025).
(9) L-Homocysteine => L-Methionine. 5-Methyltetrahydrofolate + L-Homocysteine <=> Tetrahydrofolate + L-Methionine (R00946, EC 2.1.1.13). Catalysed by 5-methyltetrahydrofolate--homocysteine methyltransferase: metH (ABN702_19035).

Further reactions
L-Methionine => Methanethiol. L-Methionine + H2O <=> Methanethiol + Ammonia + 2-Oxobutanoate (R00654, EC 4.4.1.11). Catalysed by methionine-gamma-lyase: megL (ABN702_02810).
2-Oxobutanoate <=> (S)-2-Aminobutanoate. (S)-2-Aminobutanoate + 2-Oxoglutarate <=> 2-Oxobutanoate + L-Glutamate (R10991, EC 2.6.1.42). Catalysed by branched-chain amino acid aminotransferase: ilvE (ABN702_11550).
L-Cysteine <=> Pyruvate. L-Cysteine + H2O <=> Hydrogen sulfide + Pyruvate + Ammonia (R00782, EC 4.4.1.13). Catalysed by cysteine-S-conjugate beta-lyase: metC.
Mercaptopyruvate => 3-Mercaptolactate. 3-Mercaptolactate + NAD+ <=> Mercaptopyruvate + NADH + H+ (R03104, EC 1.1.1.27). Catalysed by L-lactate dehydrogenase: ABN702_04670.
L-Cystine => Thiocysteine. L-Cystine + H2O <=> Pyruvate + Ammonia + Thiocysteine (R02408, EC 4.4.1.13). Catalysed by cysteine-S-conjugate beta-lyase: metC.
O-Phospho-L-serine <=> 3-Phosphonooxypyruvate. O-Phospho-L-serine + 2-Oxoglutarate <=> 3-Phosphonooxypyruvate + L-Glutamate (R04173, EC 2.6.1.52). Catalysed by phosphoserine aminotransferase: serC (ABN702_13900).
3-Phosphonooxypyruvate <=> 3-Phospho-D-glycerate. 3-Phospho-D-glycerate + NAD+ <=> 3-Phosphonooxypyruvate + NADH + H+ (R01513, EC 1.1.1.95). Catalysed by D-3-phosphoglycerate dehydrogenase / 2-oxoglutarate reductase: serA (ABN702_06800).
O-Phospho-L-serine => L-Cysteine. O-Phospho-L-serine + Hydrogen sulfide <=> L-Cysteine + Orthophosphate (R07274, EC 2.5.1.47). Catalysed by cysteine synthase: cysK.
(2R)-3-Sulfolactate <=> 3-Sulfopyruvate. (2R)-3-Sulfolactate + NAD+ <=> 3-Sulfopyruvate + NADH + H+ (R07136, EC 1.1.1.37). Catalysed by malate dehydrogenase: mdh (ABN702_03075).

The pathway described above: Cysteine and methionine metabolism - Bacillus haimaensis
KEGG pathway bham00270
Class: Metabolism > Amino acid metabolism

Modules complete in this genome
Cysteine biosynthesis, serine => cysteine (M00021)
Methionine salvage pathway (M00034)
